# Cysteine and methionine metabolism - Desulfurococcus amylolyticus 1221n
KEGG pathway dka00270
Organism: Desulfurococcus amylolyticus 1221n (Prokaryotes > Archaea > Thermoproteota > Desulfurococcus)
Derived from the reference map by orthology, which does not show that the pathway is active here.
Class: Metabolism > Amino acid metabolism

Cysteine and methionine are sulfur-containing amino acids. Cysteine is synthesized from serine through different pathways in different organism groups. In bacteria and plants, cysteine is converted from serine (via acetylserine) by transfer of hydrogen sulfide. In animals, methionine-derived homocysteine is used as sulfur source and its condensation product with serine (cystathionine) is converted to cysteine. Cysteine is metabolized to pyruvate in multiple routes. Methionine is an essential amino acid, which animals cannot synthesize. In bacteria and plants, methionine is synthesized from aspartate. S-Adenosylmethionine (SAM), synthesized from methionine and ATP, is a methyl group donor in many important transfer reactions including DNA methylation for regulation of gene expression. SAM may also be used to regenerate methionine in the methionine salvage pathway.

Methionine degradation (module M00035, partly present):
Step 1: L-Methionine => S-Adenosyl-L-methionine. Orthophosphate + Diphosphate + S-Adenosyl-L-methionine <=> ATP + L-Methionine + H2O (R00177, EC 2.5.1.6). Catalysed by S-adenosylmethionine synthetase: DKAM_0024.
Step 2: S-Adenosyl-L-methionine => S-Adenosyl-L-homocysteine. S-Adenosyl-L-methionine + DNA cytosine <=> S-Adenosyl-L-homocysteine + 5-Methylcytosine in DNA (R04858, EC 2.1.1.37). Catalysed by DNA (cytosine-5)-methyltransferase 1: DKAM_1265.
Step 3: S-Adenosyl-L-homocysteine => L-Homocysteine. S-Adenosyl-L-homocysteine + H2O <=> Adenosine + L-Homocysteine (R00192, EC 3.13.2.1). Catalysed by adenosylhomocysteinase: DKAM_1255.
Step 4: L-Serine + L-Homocysteine => L-Cystathionine. Reaction R01290. No gene is listed for this step.

Further reactions:
  S-Adenosyl-L-methionine => S-Adenosylmethioninamine. S-Adenosyl-L-methionine + H+ <=> S-Adenosylmethioninamine + CO2 (R00178, EC 4.1.1.50). Catalysed by S-adenosylmethionine decarboxylase: DKAM_0003.
  S-Adenosylmethioninamine => 5'-Methylthioadenosine. S-Adenosylmethioninamine + Putrescine <=> 5'-Methylthioadenosine + Spermidine (R01920, EC 2.5.1.16). Catalysed by spermidine synthase: DKAM_0303.
  5'-Methylthioadenosine => S-Methyl-5-thio-D-ribose 1-phosphate. 5'-Methylthioadenosine + Orthophosphate <=> Adenine + S-Methyl-5-thio-D-ribose 1-phosphate (R01402, EC 2.4.2.28). Catalysed by 5'-methylthioadenosine phosphorylase: DKAM_0803, DKAM_1046.
  S-Methyl-5-thio-D-ribose 1-phosphate <=> S-Methyl-5-thio-D-ribulose 1-phosphate (R04420, EC 5.3.1.23). Catalysed by methylthioribose-1-phosphate isomerase: DKAM_1213.
  O-Acetyl-L-serine + Hydrogen sulfide => L-Cysteine. O-Acetyl-L-serine + Hydrogen sulfide <=> L-Cysteine + Acetate (R00897, EC 2.5.1.47). Catalysed by cysteine synthase: DKAM_0378.
  3-Sulfino-L-alanine => 3-Sulfinylpyruvate. 3-Sulfino-L-alanine + 2-Oxoglutarate <=> 3-Sulfinylpyruvate + L-Glutamate (R02619, EC 2.6.1.1). Catalysed by aspartate aminotransferase: DKAM_0468.
  L-Cysteine <=> Mercaptopyruvate. L-Cysteine + 2-Oxoglutarate <=> Mercaptopyruvate + Glutamate (R00896, EC 2.6.1.1). Catalysed by aspartate aminotransferase: DKAM_0468.
  L-Cysteate <=> 3-Sulfopyruvate. L-Cysteate + 2-Oxoglutarate <=> 3-Sulfopyruvate + L-Glutamate (R02433, EC 2.6.1.1). Catalysed by aspartate aminotransferase: DKAM_0468.
  L-Serine => O-Phospho-L-serine. ADP + L-Serine <=> AMP + O-Phospho-L-serine (R12342, EC 2.7.1.226). Catalysed by L-serine kinase (ADP): DKAM_0858.
  O-Phospho-L-serine <=> 3-Phosphonooxypyruvate. O-Phospho-L-serine + 2-Oxoglutarate <=> 3-Phosphonooxypyruvate + L-Glutamate (R04173, EC 2.6.1.52). Catalysed by phosphoserine transaminase: DKAM_0918.
  3-Phosphonooxypyruvate <=> 3-Phospho-D-glycerate. 3-Phospho-D-glycerate + NAD+ <=> 3-Phosphonooxypyruvate + NADH + H+ (R01513, EC 1.1.1.95). Catalysed by D-3-phosphoglycerate dehydrogenase / 2-oxoglutarate reductase: DKAM_0857.
  O-Phospho-L-serine => L-Cysteine. O-Phospho-L-serine + Hydrogen sulfide <=> L-Cysteine + Orthophosphate (R07274, EC 2.5.1.47). Catalysed by cysteine synthase: DKAM_0378.
